Regulon: glysoja_034829 targets
Species: Glycine soja
Database: PlantRegMap
Method: promoter motif matches that lie in conserved elements or pass the FunTFBS conservation filter

Targets with a functional binding site (FunTFBS) (54):
glysoja_001765 glysoja_002147 glysoja_002210 glysoja_002342 glysoja_002438 glysoja_005653 glysoja_005671 glysoja_005760 glysoja_006697 glysoja_008184 glysoja_008409 glysoja_009110 glysoja_009769 glysoja_011318 glysoja_011562 glysoja_011578 glysoja_014001 glysoja_014249 glysoja_014255 glysoja_014353 glysoja_017397 glysoja_018710 glysoja_019524 glysoja_021050 glysoja_021090
glysoja_024285 glysoja_025146 glysoja_026195 glysoja_026861 glysoja_028003 glysoja_028091 glysoja_030534 glysoja_030631 glysoja_031337 glysoja_031368 glysoja_031686 glysoja_031862 glysoja_034962 glysoja_036121 glysoja_036147 glysoja_036941 glysoja_037188 glysoja_037274 glysoja_037310 glysoja_038352 glysoja_039298 glysoja_040051 glysoja_042234 glysoja_044468 glysoja_045242
glysoja_046464 glysoja_047445 glysoja_048404 glysoja_050123

Targets with a motif in a conserved element (238):
glysoja_000174, glysoja_000402, glysoja_000487, glysoja_000806, glysoja_000963, glysoja_001093, glysoja_001498, glysoja_001776, glysoja_001807, glysoja_001892, glysoja_001954, glysoja_002054, glysoja_002206, glysoja_002385, glysoja_002418, glysoja_002613, glysoja_002728, glysoja_003058, glysoja_003694, glysoja_003842, glysoja_003903, glysoja_003992, glysoja_004109, glysoja_004151, glysoja_004851,
glysoja_005124, glysoja_005243, glysoja_005329, glysoja_005485, glysoja_005543, glysoja_005563, glysoja_005643, glysoja_006779, glysoja_006982, glysoja_007547, glysoja_007647, glysoja_007736, glysoja_007988, glysoja_008138, glysoja_008214, glysoja_008520, glysoja_008820, glysoja_009468, glysoja_010158, glysoja_010238, glysoja_010243, glysoja_010259, glysoja_010271, glysoja_010331, glysoja_011063,
glysoja_011335, glysoja_011453, glysoja_011541, glysoja_011802, glysoja_012001, glysoja_012566, glysoja_012567, glysoja_012783, glysoja_013126, glysoja_013190, glysoja_013375, glysoja_013408, glysoja_013446, glysoja_013912, glysoja_014363, glysoja_014472, glysoja_014532, glysoja_014781, glysoja_014816, glysoja_014928, glysoja_014970, glysoja_014981, glysoja_015255, glysoja_015488, glysoja_015898,
glysoja_015954, glysoja_016024, glysoja_016533, glysoja_016579, glysoja_016621, glysoja_016732, glysoja_016850, glysoja_017283, glysoja_017290, glysoja_018050, glysoja_018165, glysoja_018295, glysoja_018653, glysoja_018913, glysoja_019515, glysoja_019523, glysoja_019927, glysoja_020017, glysoja_020078, glysoja_020921, glysoja_021068, glysoja_021170, glysoja_021310, glysoja_021852, glysoja_022021,
glysoja_022141, glysoja_022238, glysoja_022424, glysoja_022465, glysoja_022593, glysoja_022663, glysoja_022778, glysoja_023254, glysoja_023415, glysoja_023687, glysoja_024097, glysoja_024507, glysoja_024553, glysoja_024570, glysoja_024575, glysoja_024730, glysoja_024992, glysoja_025244, glysoja_025300, glysoja_025301, glysoja_025496, glysoja_025598, glysoja_025650, glysoja_025923, glysoja_026053,
glysoja_026063, glysoja_026333, glysoja_026365, glysoja_026531, glysoja_026645, glysoja_026688, glysoja_026911, glysoja_027100, glysoja_027472, glysoja_028004, glysoja_028435, glysoja_028681, glysoja_028735, glysoja_028802, glysoja_029056, glysoja_029080, glysoja_029153, glysoja_029282, glysoja_029294, glysoja_029757, glysoja_029985, glysoja_030217, glysoja_030323, glysoja_030885, glysoja_030902,
glysoja_031124, glysoja_031139, glysoja_031277, glysoja_031360, glysoja_031453, glysoja_031579, glysoja_032039, glysoja_032410, glysoja_032587, glysoja_032599, glysoja_032735, glysoja_032965, glysoja_032985, glysoja_033209, glysoja_033554, glysoja_033758, glysoja_033782, glysoja_033876, glysoja_033959, glysoja_034322, glysoja_034449, glysoja_034485, glysoja_034537, glysoja_034723, glysoja_034918,
glysoja_035031, glysoja_035806, glysoja_036406, glysoja_036666, glysoja_036839, glysoja_037150, glysoja_037574, glysoja_037698, glysoja_037701, glysoja_038358, glysoja_038587, glysoja_038904, glysoja_039091, glysoja_039173, glysoja_039669, glysoja_039716, glysoja_040012, glysoja_040760, glysoja_040894, glysoja_041060, glysoja_041672, glysoja_041780, glysoja_041989, glysoja_042050, glysoja_042821,
glysoja_043149, glysoja_043197, glysoja_043305, glysoja_043796, glysoja_043813, glysoja_043898, glysoja_044150, glysoja_044380, glysoja_044474, glysoja_044609, glysoja_044738, glysoja_045237, glysoja_045342, glysoja_045356, glysoja_045632, glysoja_045739, glysoja_045874, glysoja_045890, glysoja_046009, glysoja_046219, glysoja_046262, glysoja_046280, glysoja_046793, glysoja_046884, glysoja_046940,
glysoja_047181, glysoja_047372, glysoja_047872, glysoja_047979, glysoja_048282, glysoja_048310, glysoja_048924, glysoja_048958, glysoja_048979, glysoja_049037, glysoja_049080, glysoja_049175, glysoja_050020
